Organism: Lentilactobacillus kisonensis DSM 19906 = JCM 15041. Proteins placed by automatic annotation (unreviewed entries).

Member: D-alanine--[D-alanyl-carrier protein] ligase (EC 6.2.1.54). Genes: dltA (FC98_GL002558, A0A0R1NPU5)
  holo-[D-alanyl-carrier protein] + D-alanine + ATP = D-alanyl-[D-alanyl-carrier protein] + AMP + diphosphate [RHEA:55132]
Other members. Genes: FC98_GL002557 (A0A0R1NQN8), FC98_GL002555 (A0A0R1NVT4), dltC (FC98_GL002556, A0A0R1NXC6)

Pathway: lipoteichoic acid biosynthesis (cell wall biogenesis) in Lentilactobacillus kisonensis DSM 19906 = JCM 15041.
